AMP biosynthesis via salvage pathway in Phytomonospora endophytica

Class: Purine metabolism. Proteins placed by automatic annotation (unreviewed entries).

Sub-pathway: AMP from ADP
Step 1 of 1: adenylate kinase (EC 2.7.4.3). Genes: adk (HNR73_005248, A0A841FUZ6)
  AMP + ATP = 2 ADP [RHEA:12973]

Sub-pathway: AMP from adenine
Step 1 of 1: adenine phosphoribosyltransferase (EC 2.4.2.7). Genes: apt (HNR73_006811, A0A841FZH0)
  AMP + diphosphate = 5-phospho-alpha-D-ribose 1-diphosphate + adenine [RHEA:16609]
